Pathway: Pentose phosphate pathway - Arachis ipaensis
KEGG pathway aip00030
Organism: Arachis ipaensis (Eukaryotes > Plants > Eudicots > Pea family)
The steps and any description are KEGG's general ones. This genome's genes are matched to them by orthology.
Class: Metabolism > Carbohydrate metabolism

## Pentose phosphate pathway (Pentose phosphate cycle) (module M00004, complete in this genome)
Step 1: beta-D-Glucose 6-phosphate => D-Glucono-1,5-lactone 6-phosphate. beta-D-Glucose 6-phosphate + NADP+ <=> D-Glucono-1,5-lactone 6-phosphate + NADPH + H+ (R02736, EC 1.1.1.363, 1.1.1.49). Catalysed by glucose-6-phosphate 1-dehydrogenase: 107622573, 107635626, 107610522, 107624784, 107619192, G6PD4 (107645966), 107631059, 110269157. Alternatively: beta-D-Glucose 6-phosphate + NAD+ <=> D-Glucono-1,5-lactone 6-phosphate + NADH + H+ (R10907, EC 1.1.1.363). Catalysed by glucose-6-phosphate 1-dehydrogenase: 107622573, 107635626, 107610522, 107624784, 107619192, G6PD4, 107631059, 110269157.
Step 2: D-Glucono-1,5-lactone 6-phosphate => 6-Phospho-D-gluconate. D-Glucono-1,5-lactone 6-phosphate + H2O <=> 6-Phospho-D-gluconate (R02035, EC 3.1.1.31). Catalysed by 6-phosphogluconolactonase: PGL1 (107643696), 107605851, 107605852, 107635118, 107617294.
Step 3: 6-Phospho-D-gluconate => D-Ribulose 5-phosphate. 6-Phospho-D-gluconate + NADP+ <=> D-Ribulose 5-phosphate + CO2 + NADPH + H+ (R01528, EC 1.1.1.44). Catalysed by 6-phosphogluconate dehydrogenase: 107639073, 107635502, 107622388. Alternatively: 6-Phospho-D-gluconate + NAD+ <=> D-Ribulose 5-phosphate + CO2 + NADH + H+ (R10221, EC 1.1.1.343). Catalysed by 6-phosphogluconate dehydrogenase: 107639073, 107635502, 107622388.
Step 4: D-Ribulose 5-phosphate <=> D-Xylulose 5-phosphate (R01529, EC 5.1.3.1). Catalysed by ribulose-phosphate 3-epimerase: 107623423, 107648420, RPE (107633030).
Step 5: From the product of step 3: D-Ribulose 5-phosphate <=> D-Ribose 5-phosphate. D-Ribose 5-phosphate <=> D-Ribulose 5-phosphate (R01056, EC 5.3.1.6). Catalysed by ribose 5-phosphate isomerase A: 107638932, RPI2 (107618948), 107633860, 107624642.
Step 6: D-Ribose 5-phosphate + D-Xylulose 5-phosphate <=> Sedoheptulose 7-phosphate + D-Glyceraldehyde 3-phosphate. Sedoheptulose 7-phosphate + D-Glyceraldehyde 3-phosphate <=> D-Ribose 5-phosphate + D-Xylulose 5-phosphate (R01641, EC 2.2.1.1). Catalysed by transketolase: 107625942, 107617710.
Step 7: Sedoheptulose 7-phosphate + D-Glyceraldehyde 3-phosphate <=> D-Erythrose 4-phosphate + D-Fructose 6-phosphate (R08575, EC 2.2.1.2). Catalysed by transaldolase: TRA2 (107635753), 107630025.
Step 8: D-Erythrose 4-phosphate + D-Xylulose 5-phosphate <=> D-Fructose 6-phosphate + D-Glyceraldehyde 3-phosphate. D-Fructose 6-phosphate + D-Glyceraldehyde 3-phosphate <=> D-Erythrose 4-phosphate + D-Xylulose 5-phosphate (R01067, EC 2.2.1.1). Catalysed by transketolase: 107625942, 107617710.
Step 9: D-Fructose 6-phosphate <=> alpha-D-Glucose 6-phosphate. alpha-D-Glucose 6-phosphate <=> D-Fructose 6-phosphate (R13199, EC 5.3.1.9). Catalysed by glucose-6-phosphate isomerase: PGI1 (107606199), 107622735.
Step 10: alpha-D-Glucose 6-phosphate <=> beta-D-Glucose 6-phosphate (R02739, EC 5.3.1.9). Catalysed by glucose-6-phosphate isomerase: PGI1, 107622735.

## Further reactions
* D-Fructose 6-phosphate => D-Fructose 1,6-bisphosphate. ATP + D-Fructose 6-phosphate <=> ADP + D-Fructose 1,6-bisphosphate (R00756, EC 2.7.1.11). Catalysed by 6-phosphofructokinase 1: 107644457, 107634354, 107612829, 107631358, 107619161, 107606278, 107639897, PFK2 (107637084).
* D-Fructose 1,6-bisphosphate <=> D-Glyceraldehyde 3-phosphate. D-Fructose 1,6-bisphosphate <=> Glycerone phosphate + D-Glyceraldehyde 3-phosphate (R01068, EC 4.1.2.13). Catalysed by fructose-bisphosphate aldolase, class I: 107609010, 107626411, 107648790, PDE345 (107618019), 107608810, 107628840, 107632273.
* D-Ribose 5-phosphate <=> 5-Phospho-alpha-D-ribose 1-diphosphate. ATP + D-Ribose 5-phosphate <=> AMP + 5-Phospho-alpha-D-ribose 1-diphosphate (R01049, EC 2.7.6.1). Catalysed by ribose-phosphate pyrophosphokinase: 107642636, 107618622.
* D-Glyceraldehyde 3-phosphate => 3-Phospho-D-glycerate. D-Glyceraldehyde 3-phosphate + NADP+ + H2O <=> 3-Phospho-D-glycerate + NADPH + H+ (R01058, EC 1.2.1.9). Catalysed by glyceraldehyde-3-phosphate dehydrogenase (NADP+): 107605416, ALDH11A3 (107641139).
* D-Fructose 6-phosphate <=> D-Fructose 1,6-bisphosphate. Diphosphate + D-Fructose 6-phosphate <=> Orthophosphate + D-Fructose 1,6-bisphosphate (R00764, EC 2.7.1.90). Catalysed by diphosphate-dependent phosphofructokinase: 107622752, 107638660, 107636505.
* D-Fructose 1,6-bisphosphate => D-Fructose 6-phosphate. D-Fructose 1,6-bisphosphate + H2O <=> D-Fructose 6-phosphate + Orthophosphate (R00762, EC 3.1.3.11). Catalysed by fructose-1,6-bisphosphatase I: FBP (107644932), 107619066, 107636317, HCEF1 (107639448), 107621889, 107631061.
* alpha-D-Glucose 6-phosphate <=> beta-D-Fructose 6-phosphate (R02740, EC 5.3.1.9). Catalysed by glucose-6-phosphate isomerase: PGI1, 107622735.
* D-Gluconic acid => 6-Phospho-D-gluconate. ATP + D-Gluconic acid <=> ADP + 6-Phospho-D-gluconate (R01737, EC 2.7.1.12). Catalysed by gluconokinase: 107643165, 107638258.
* D-Ribose <=> D-Ribose 5-phosphate. ATP + D-Ribose <=> ADP + D-Ribose 5-phosphate (R01051, EC 2.7.1.15). Catalysed by ribokinase: 107613850, 107618027.
* alpha-D-Ribose 1-phosphate <=> D-Ribose 5-phosphate (R01057, EC 5.4.2.2). Catalysed by phosphoglucomutase: 107617523, 107643898.
* Deoxyribose <=> 2-Deoxy-D-ribose 5-phosphate. 2-Deoxy-D-ribose 5-phosphate + ADP <=> Deoxyribose + ATP (R02750, EC 2.7.1.15). Catalysed by ribokinase: 107613850, 107618027.

## Modules complete in this genome
* Pentose phosphate pathway (Pentose phosphate cycle) (M00004)
* PRPP biosynthesis, ribose-5P => PRPP (M00005)
* Pentose phosphate pathway, oxidative phase, glucose-6P => ribulose-5P (M00006)
* Pentose phosphate pathway, non-oxidative phase, fructose-6P => ribose-5P (M00007)
